# Otud7a
Organism: Rattus norvegicus (translated from human by orthology)
Identifier: D4ABZ4

Regulation collected from pathway and interaction resources:
A0A0G2JSI8 regulates transcription of Otud7a [HTRIdb; PMID 20610535]